Organism: Penicillium digitatum PHI26. Proteins placed by automatic annotation (unreviewed entries).

Sub-pathway: sirohydrochlorin from precorrin-2
Step 1 of 1: precorrin-2 dehydrogenase (EC 1.3.1.76). Genes: PDIG_85590 (K9FAC7)
  precorrin-2 + NAD(+) = sirohydrochlorin + NADH + 2 H(+) [RHEA:15613]

Pathway: siroheme biosynthesis (porphyrin-containing compound metabolism) in Penicillium digitatum PHI26.
